A KEGG organism pathway
Organism: Couchioplanes caeruleus (Prokaryotes > Bacteria > Actinomycetota > Couchioplanes)
The steps and any description are KEGG's general ones. This genome's genes are matched to them by orthology.

[Reactions]
* Dhurrin => (S)-4-Hydroxymandelonitrile. Dhurrin + H2O <=> (S)-4-Hydroxymandelonitrile + beta-D-Glucose (R10035, EC 3.2.1.21). Catalysed by beta-glucosidase: COUCH_29115.
* Glycine <=> L-Serine. 5,10-Methylenetetrahydrofolate + Glycine + H2O <=> Tetrahydrofolate + L-Serine (R00945, EC 2.1.2.1). Catalysed by glycine hydroxymethyltransferase: COUCH_07145, COUCH_36515.
* Prunasin => Mandelonitrile. Prunasin + H2O <=> Mandelonitrile + D-Glucose (R02558, EC 3.2.1.21). Catalysed by beta-glucosidase: COUCH_29115.
* Amygdalin => Prunasin. Prunasin + D-Glucose <=> Amygdalin + H2O (R02985, EC 3.2.1.21). Catalysed by beta-glucosidase: COUCH_29115.
* Lotaustralin => (2R)-2-Hydroxy-2-methylbutanenitrile. Lotaustralin + H2O <=> (2R)-2-Hydroxy-2-methylbutanenitrile + beta-D-Glucose (R10039, EC 3.2.1.21). Catalysed by beta-glucosidase: COUCH_29115.
* Linamarin => Acetone cyanohydrin. Linamarin + H2O <=> Acetone cyanohydrin + beta-D-Glucose (R10040, EC 3.2.1.21). Catalysed by beta-glucosidase: COUCH_29115.

This pathway is Cyanoamino acid metabolism - Couchioplanes caeruleus.
KEGG pathway ccaz00460
Class: Metabolism > Metabolism of other amino acids
